Organism: Chara braunii
Source: MapMan bin assignment (PLAZA 5.0)

Genes assigned to this bin (3):
- CBR_g18754
- CBR_g38626
- CBR_g41167

MapMan bin: Coenzyme metabolism > tetrahydrofolate metabolism > p-aminobenzoate biosynthesis > aminodeoxychorismate lyase
Identifier: 7.5.1.2
Parent bin: Coenzyme metabolism > tetrahydrofolate metabolism > p-aminobenzoate biosynthesis
